A KEGG organism pathway
Organism: Galbibacter sp. BG1 (Prokaryotes > Bacteria > Bacteroidota > Galbibacter)
Projected from a reference pathway through KEGG orthologs, so not all of it need apply to this organism.
Only part of this genome's gene assignments is listed here.

[Reaction sequence 1 (genes listed for only part of it)]
Step 1: Propanoyl-CoA => (S)-Methylmalonyl-CoA. Reaction R01859.
Step 2: (S)-Methylmalonyl-CoA <=> (R)-Methylmalonyl-CoA. (R)-Methylmalonyl-CoA <=> (S)-Methylmalonyl-CoA (R02765, EC 5.1.99.1). Catalysed by methylmalonyl-CoA/ethylmalonyl-CoA epimerase: mce (HX109_06050).
Step 3: (R)-Methylmalonyl-CoA <=> Succinyl-CoA (R00833, EC 5.4.99.2). Catalysed by methylmalonyl-CoA mutase: scpA (HX109_11385), HX109_11390.

[Further reactions]
* Propanoyl-CoA <=> Propenoyl-CoA. Electron-transferring flavoprotein + Propanoyl-CoA <=> Reduced electron-transferring flavoprotein + Propenoyl-CoA (R04432, EC 1.3.8.1). Catalysed by butyryl-CoA dehydrogenase: HX109_08920.
* Propanoyl-CoA <=> Propenoyl-CoA. Propanoyl-CoA + Oxygen <=> Propenoyl-CoA + Hydrogen peroxide (R12356, EC 1.3.3.6). Catalysed by acyl-CoA oxidase: HX109_07670.
* (Z)-But-2-ene-1,2,3-tricarboxylate <=> (2S,3R)-3-Hydroxybutane-1,2,3-tricarboxylate. (2S,3R)-3-Hydroxybutane-1,2,3-tricarboxylate <=> (Z)-But-2-ene-1,2,3-tricarboxylate + H2O (R04425, EC 4.2.1.99). Catalysed by aconitate hydratase A / 2-methylisocitrate dehydratase: HX109_00820.
* Propanoyl-CoA <=> Propionyladenylate. Propionyladenylate + CoA <=> AMP + Propanoyl-CoA (R00926, EC 6.2.1.1). Catalysed by acetyl-CoA synthetase: acs (HX109_10225).
* Propionyladenylate <=> Propanoate. ATP + Propanoate <=> Diphosphate + Propionyladenylate (R01354, EC 6.2.1.1). Catalysed by acetyl-CoA synthetase: acs.
* Propanoyl phosphate <=> Propanoyl-CoA. Propanoyl-CoA + Orthophosphate <=> Propanoyl phosphate + CoA (R00921, EC 2.3.1.8). Catalysed by phosphate acetyltransferase: pta (HX109_16100).
* Thiamin diphosphate + 2-Oxobutanoate => 2-(alpha-Hydroxypropyl)thiamine diphosphate. 2-Oxobutanoate + Thiamin diphosphate <=> 2-(alpha-Hydroxypropyl)thiamine diphosphate + CO2 (R10996, EC 1.2.4.4). Catalysed by 2-oxoisovalerate dehydrogenase E1 component: HX109_14015.
* 2-(alpha-Hydroxypropyl)thiamine diphosphate + Enzyme N6-(lipoyl)lysine <=> Enzyme N6-(S-propyldihydrolipoyl)lysine + Thiamin diphosphate (R10997, EC 1.2.4.4). Catalysed by 2-oxoisovalerate dehydrogenase E1 component: HX109_14015.
* Enzyme N6-(dihydrolipoyl)lysine => Enzyme N6-(lipoyl)lysine. Enzyme N6-(dihydrolipoyl)lysine + NAD+ <=> Enzyme N6-(lipoyl)lysine + NADH + H+ (R07618, EC 1.8.1.4). Catalysed by dihydrolipoyl dehydrogenase: lpdA (HX109_02375), lpdA (HX109_13320).
* Propanoate <=> Propanoyl-CoA. Acetyl-CoA + Propanoate <=> Acetate + Propanoyl-CoA (R00928, EC 2.8.3.1). Catalysed by propionate CoA-transferase: HX109_13115.
* Propanoate <=> Propanoyl phosphate. ATP + Propanoate <=> ADP + Propanoyl phosphate (R01353, EC 2.7.2.1). Catalysed by acetate kinase: HX109_16095.
* Acetyl-CoA => Malonyl-CoA. ATP + Acetyl-CoA + HCO3- <=> ADP + Orthophosphate + Malonyl-CoA (R00742, EC 6.4.1.2). Catalysed by acetyl-CoA carboxylase, biotin carboxylase subunit: accC (HX109_05210); acetyl-CoA carboxylase carboxyl transferase subunit alpha: HX109_01815; acetyl-CoA carboxylase carboxyl transferase subunit beta: HX109_09910; acetyl-CoA carboxylase biotin carboxyl carrier protein: accB (HX109_05205).
* Succinate <=> Succinyl-CoA. ATP + Succinate + CoA <=> ADP + Orthophosphate + Succinyl-CoA (R00405, EC 6.2.1.5). Catalysed by succinyl-CoA synthetase alpha subunit: sucD (HX109_14785); succinyl-CoA synthetase beta subunit: sucC (HX109_00650).
* (S)-Lactate <=> Lactoyl-CoA. Lactoyl-CoA + Propanoate <=> (S)-Lactate + Propanoyl-CoA (R01449, EC 2.8.3.1). Catalysed by propionate CoA-transferase: HX109_13115.

The pathway described above: Propanoate metabolism - Galbibacter sp. BG1
KEGG pathway gaa00640
Class: Metabolism > Carbohydrate metabolism
